Regulon: Sevir.5G370100 targets
Species: Setaria viridis
Database: PlantRegMap
Method: promoter motif matches that lie in conserved elements or pass the FunTFBS conservation filter

Targets with a functional binding site (FunTFBS) (125):
Sevir.1G003000, Sevir.1G021600, Sevir.1G029500, Sevir.1G047400, Sevir.1G049200, Sevir.1G079600, Sevir.1G087700, Sevir.1G091900, Sevir.1G146300, Sevir.1G157000, Sevir.1G197300, Sevir.1G211500, Sevir.1G298900, Sevir.1G349500, Sevir.2G012500, Sevir.2G107000, Sevir.2G168500, Sevir.2G178800, Sevir.2G191400, Sevir.2G198800, Sevir.2G208700, Sevir.2G237100, Sevir.2G241700, Sevir.2G271200, Sevir.2G293900,
Sevir.2G367200, Sevir.2G402600, Sevir.3G044500, Sevir.3G099500, Sevir.3G159400, Sevir.3G170400, Sevir.3G215400, Sevir.3G218700, Sevir.3G254400, Sevir.3G364500, Sevir.3G401100, Sevir.3G404700, Sevir.3G410800, Sevir.3G417900, Sevir.4G009900, Sevir.4G038500, Sevir.4G048600, Sevir.4G052100, Sevir.4G052500, Sevir.4G155300, Sevir.4G226600, Sevir.4G229000, Sevir.4G256000, Sevir.4G270800, Sevir.4G272400,
Sevir.4G281000, Sevir.5G027300, Sevir.5G103900, Sevir.5G106000, Sevir.5G120100, Sevir.5G121600, Sevir.5G135000, Sevir.5G175700, Sevir.5G297100, Sevir.5G311400, Sevir.5G319500, Sevir.5G319600, Sevir.5G399300, Sevir.5G429800, Sevir.5G451200, Sevir.6G028000, Sevir.6G101000, Sevir.6G126200, Sevir.6G140700, Sevir.6G143900, Sevir.6G154700, Sevir.6G159200, Sevir.6G231100, Sevir.7G016000, Sevir.7G033100,
Sevir.7G065400, Sevir.7G070500, Sevir.7G107700, Sevir.7G107800, Sevir.7G198800, Sevir.7G209800, Sevir.7G228300, Sevir.7G240300, Sevir.7G242000, Sevir.7G312600, Sevir.7G333500, Sevir.8G029700, Sevir.8G065400, Sevir.8G073700, Sevir.8G118300, Sevir.8G119900, Sevir.8G219100, Sevir.8G238300, Sevir.8G246700, Sevir.9G006300, Sevir.9G006400, Sevir.9G025700, Sevir.9G059500, Sevir.9G085600, Sevir.9G096000,
Sevir.9G099700, Sevir.9G108600, Sevir.9G111600, Sevir.9G126500, Sevir.9G149200, Sevir.9G151600, Sevir.9G159700, Sevir.9G173900, Sevir.9G179800, Sevir.9G221200, Sevir.9G225300, Sevir.9G238200, Sevir.9G289800, Sevir.9G310700, Sevir.9G341200, Sevir.9G341300, Sevir.9G357200, Sevir.9G410800, Sevir.9G424400, Sevir.9G437800, Sevir.9G439900, Sevir.9G441800, Sevir.9G463700, Sevir.9G529000, Sevir.J001100

Targets with a motif in a conserved element (873):
Sevir.1G000300, Sevir.1G002100, Sevir.1G006000, Sevir.1G006900, Sevir.1G009700, Sevir.1G019800, Sevir.1G029200, Sevir.1G030900, Sevir.1G033100, Sevir.1G035500, Sevir.1G038800, Sevir.1G042100, Sevir.1G043500, Sevir.1G051100, Sevir.1G051200, Sevir.1G051800, Sevir.1G053200, Sevir.1G054300, Sevir.1G058000, Sevir.1G058200, Sevir.1G058300, Sevir.1G060600, Sevir.1G068600, Sevir.1G069300, Sevir.1G078100,
Sevir.1G078200, Sevir.1G083700, Sevir.1G088300, Sevir.1G090500, Sevir.1G092400, Sevir.1G093300, Sevir.1G093400, Sevir.1G093500, Sevir.1G096900, Sevir.1G099100, Sevir.1G099400, Sevir.1G099800, Sevir.1G100000, Sevir.1G104100, Sevir.1G115800, Sevir.1G115900, Sevir.1G119800, Sevir.1G125900, Sevir.1G127700, Sevir.1G129200, Sevir.1G130300, Sevir.1G137000, Sevir.1G140500, Sevir.1G140600, Sevir.1G170200,
Sevir.1G175900, Sevir.1G180500, Sevir.1G180600, Sevir.1G187600, Sevir.1G195700, Sevir.1G197700, Sevir.1G199400, Sevir.1G199500, Sevir.1G199600, Sevir.1G201800, Sevir.1G203000, Sevir.1G203100, Sevir.1G203400, Sevir.1G204000, Sevir.1G204100, Sevir.1G206100, Sevir.1G206200, Sevir.1G206500, Sevir.1G209000, Sevir.1G212600, Sevir.1G217300, Sevir.1G219400, Sevir.1G219900, Sevir.1G225200, Sevir.1G228000,
Sevir.1G228800, Sevir.1G232800, Sevir.1G232900, Sevir.1G243900, Sevir.1G244500, Sevir.1G249500, Sevir.1G253500, Sevir.1G255500, Sevir.1G258900, Sevir.1G261500, Sevir.1G262000, Sevir.1G263900, Sevir.1G264500, Sevir.1G272200, Sevir.1G275700, Sevir.1G277900, Sevir.1G283200, Sevir.1G287500, Sevir.1G293400, Sevir.1G294300, Sevir.1G296800, Sevir.1G298800, Sevir.1G299500, Sevir.1G300000, Sevir.1G302100,
Sevir.1G302200, Sevir.1G302600, Sevir.1G303100, Sevir.1G306600, Sevir.1G310000, Sevir.1G311100, Sevir.1G311200, Sevir.1G313800, Sevir.1G316200, Sevir.1G316300, Sevir.1G316800, Sevir.1G320600, Sevir.1G322500, Sevir.1G328100, Sevir.1G335700, Sevir.1G337300, Sevir.1G338600, Sevir.1G349800, Sevir.1G350600, Sevir.1G356800, Sevir.1G357600, Sevir.1G357700, Sevir.1G361000, Sevir.1G362700, Sevir.1G362800,
Sevir.1G364400, Sevir.1G364900, Sevir.1G367400, Sevir.1G370700, Sevir.1G370800, Sevir.1G374000, Sevir.1G375900, Sevir.1G376100, Sevir.1G376400, Sevir.1G376500, Sevir.1G377400, Sevir.1G377500, Sevir.1G379800, Sevir.1G380600, Sevir.1G380700, Sevir.1G381000, Sevir.1G381200, Sevir.1G382300, Sevir.1G383500, Sevir.1G385500, Sevir.1G385600, Sevir.1G385800, Sevir.2G000800, Sevir.2G001900, Sevir.2G016900,
Sevir.2G023500, Sevir.2G023700, Sevir.2G028800, Sevir.2G032100, Sevir.2G040300, Sevir.2G040700, Sevir.2G045600, Sevir.2G047000, Sevir.2G047100, Sevir.2G047200, Sevir.2G054200, Sevir.2G059700, Sevir.2G062300, Sevir.2G069300, Sevir.2G086500, Sevir.2G091100, Sevir.2G094700, Sevir.2G099800, Sevir.2G100000, Sevir.2G129200, Sevir.2G134400, Sevir.2G135300, Sevir.2G136900, Sevir.2G139500, Sevir.2G139600,
Sevir.2G141900, Sevir.2G144600, Sevir.2G144700, Sevir.2G151500, Sevir.2G159600, Sevir.2G170500, Sevir.2G187000, Sevir.2G187100, Sevir.2G188800, Sevir.2G189000, Sevir.2G193000, Sevir.2G217400, Sevir.2G222500, Sevir.2G231100, Sevir.2G235600, Sevir.2G236600, Sevir.2G236700, Sevir.2G240500, Sevir.2G248400, Sevir.2G260700, Sevir.2G261500, Sevir.2G264000, Sevir.2G264100, Sevir.2G268400, Sevir.2G282200,
Sevir.2G288100, Sevir.2G291500, Sevir.2G295100, Sevir.2G296300, Sevir.2G299900, Sevir.2G305200, Sevir.2G314400, Sevir.2G314500, Sevir.2G317300, Sevir.2G318500, Sevir.2G318600, Sevir.2G325600, Sevir.2G325700, Sevir.2G325900, Sevir.2G327200, Sevir.2G327700, Sevir.2G330100, Sevir.2G331300, Sevir.2G343000, Sevir.2G343500, Sevir.2G347100, Sevir.2G347200, Sevir.2G361700, Sevir.2G362500, Sevir.2G365100,
Sevir.2G372100, Sevir.2G372200, Sevir.2G372400, Sevir.2G372500, Sevir.2G372700, Sevir.2G372800, Sevir.2G375400, Sevir.2G377600, Sevir.2G378700, Sevir.2G382800, Sevir.2G384100, Sevir.2G385500, Sevir.2G389300, Sevir.2G401000, Sevir.2G413900, Sevir.2G417900, Sevir.2G420000, Sevir.2G425400, Sevir.2G425800, Sevir.2G425900, Sevir.2G428400, Sevir.2G435300, Sevir.2G440300, Sevir.2G441700, Sevir.2G443200,
Sevir.2G443700, Sevir.2G445400, Sevir.3G001500, Sevir.3G001700, Sevir.3G001800, Sevir.3G018000, Sevir.3G021500, Sevir.3G028200, Sevir.3G035500, Sevir.3G040400, Sevir.3G040500, Sevir.3G040800, Sevir.3G056800, Sevir.3G056900, Sevir.3G063200, Sevir.3G065200, Sevir.3G080200, Sevir.3G081500, Sevir.3G087100, Sevir.3G091800, Sevir.3G097300, Sevir.3G097400, Sevir.3G101200, Sevir.3G105200, Sevir.3G105400,
Sevir.3G108900, Sevir.3G113900, Sevir.3G115500, Sevir.3G119400, Sevir.3G124500, Sevir.3G124800, Sevir.3G139200, Sevir.3G148500, Sevir.3G151900, Sevir.3G156600, Sevir.3G163900, Sevir.3G164000, Sevir.3G166900, Sevir.3G167000, Sevir.3G167400, Sevir.3G167500, Sevir.3G170200, Sevir.3G171900, Sevir.3G177700, Sevir.3G178000, Sevir.3G184400, Sevir.3G186000, Sevir.3G188700, Sevir.3G194000, Sevir.3G211800,
Sevir.3G223900, Sevir.3G224000, Sevir.3G231900, Sevir.3G244500, Sevir.3G248800, Sevir.3G256700, Sevir.3G263600, Sevir.3G269600, Sevir.3G275400, Sevir.3G276500, Sevir.3G281300, Sevir.3G283500, Sevir.3G284100, Sevir.3G297400, Sevir.3G306000, Sevir.3G306500, Sevir.3G309600, Sevir.3G310400, Sevir.3G312000, Sevir.3G316400, Sevir.3G319300, Sevir.3G322300, Sevir.3G335500, Sevir.3G339400, Sevir.3G339800,
Sevir.3G343900, Sevir.3G348900, Sevir.3G349000, Sevir.3G351300, Sevir.3G358900, Sevir.3G360000, Sevir.3G361300, Sevir.3G361400, Sevir.3G363200, Sevir.3G366500, Sevir.3G368300, Sevir.3G371100, Sevir.3G373600, Sevir.3G374100, Sevir.3G374200, Sevir.3G376500, Sevir.3G377600, Sevir.3G387600, Sevir.3G388200, Sevir.3G400100, Sevir.3G402500, Sevir.3G408700, Sevir.3G419300, Sevir.3G423700, Sevir.4G001100,
Sevir.4G003400, Sevir.4G007400, Sevir.4G018000, Sevir.4G018600, Sevir.4G019000, Sevir.4G019100, Sevir.4G026600, Sevir.4G026700, Sevir.4G040600, Sevir.4G040700, Sevir.4G041800, Sevir.4G044900, Sevir.4G055400, Sevir.4G056000, Sevir.4G083000, Sevir.4G096400, Sevir.4G101500, Sevir.4G105600, Sevir.4G107600, Sevir.4G108700, Sevir.4G109000, Sevir.4G116200, Sevir.4G130000, Sevir.4G136300, Sevir.4G150800,
Sevir.4G154400, Sevir.4G156700, Sevir.4G162700, Sevir.4G186400, Sevir.4G198400, Sevir.4G201500, Sevir.4G207100, Sevir.4G208000, Sevir.4G210700, Sevir.4G213400, Sevir.4G216300, Sevir.4G224900, Sevir.4G228400, Sevir.4G234700, Sevir.4G235800, Sevir.4G237600, Sevir.4G237800, Sevir.4G245800, Sevir.4G246000, Sevir.4G251500, Sevir.4G261300, Sevir.4G267700, Sevir.4G270500, Sevir.4G273100, Sevir.4G273200,
Sevir.4G281600, Sevir.4G290300, Sevir.4G290600, Sevir.4G290900, Sevir.4G298000, Sevir.4G300200, Sevir.5G008300, Sevir.5G019000, Sevir.5G019600, Sevir.5G024700, Sevir.5G025000, Sevir.5G040500, Sevir.5G042400, Sevir.5G044700, Sevir.5G045700, Sevir.5G049700, Sevir.5G052100, Sevir.5G054700, Sevir.5G058300, Sevir.5G058500, Sevir.5G064000, Sevir.5G070100, Sevir.5G084300, Sevir.5G087600, Sevir.5G095200,
Sevir.5G095300, Sevir.5G098100, Sevir.5G100600, Sevir.5G104100, Sevir.5G108400, Sevir.5G109300, Sevir.5G118000, Sevir.5G119200, Sevir.5G119500, Sevir.5G121400, Sevir.5G122800, Sevir.5G126400, Sevir.5G126800, Sevir.5G127800, Sevir.5G134300, Sevir.5G135100, Sevir.5G137000, Sevir.5G139700, Sevir.5G139800, Sevir.5G140800, Sevir.5G141100, Sevir.5G144800, Sevir.5G151100, Sevir.5G153300, Sevir.5G155200,
Sevir.5G155300, Sevir.5G163800, Sevir.5G184000, Sevir.5G185500, Sevir.5G185600, Sevir.5G186300, Sevir.5G187900, Sevir.5G189000, Sevir.5G191100, Sevir.5G194300, Sevir.5G203300, Sevir.5G205900, Sevir.5G213400, Sevir.5G214800, Sevir.5G215700, Sevir.5G215800, Sevir.5G216100, Sevir.5G216500, Sevir.5G221100, Sevir.5G228500, Sevir.5G229900, Sevir.5G236100, Sevir.5G236600, Sevir.5G247800, Sevir.5G255600,
Sevir.5G272400, Sevir.5G282500, Sevir.5G282700, Sevir.5G283600, Sevir.5G285500, Sevir.5G292200, Sevir.5G293300, Sevir.5G299300, Sevir.5G303500, Sevir.5G304800, Sevir.5G309000, Sevir.5G315400, Sevir.5G316500, Sevir.5G317100, Sevir.5G323900, Sevir.5G324000, Sevir.5G326600, Sevir.5G333000, Sevir.5G336100, Sevir.5G337000, Sevir.5G337400, Sevir.5G343900, Sevir.5G344000, Sevir.5G353900, Sevir.5G356100,
Sevir.5G358000, Sevir.5G358500, Sevir.5G360800, Sevir.5G363800, Sevir.5G368100, Sevir.5G374300, Sevir.5G382000, Sevir.5G384800, Sevir.5G386400, Sevir.5G386900, Sevir.5G398500, Sevir.5G401100, Sevir.5G407100, Sevir.5G408700, Sevir.5G419700, Sevir.5G426900, Sevir.5G427100, Sevir.5G427900, Sevir.5G431200, Sevir.5G431600, Sevir.5G434200, Sevir.5G435000, Sevir.5G446800, Sevir.5G454200, Sevir.5G455400,
Sevir.5G465700, Sevir.5G471400, Sevir.5G471500, Sevir.5G472800, Sevir.5G473500, Sevir.6G002000, Sevir.6G002200, Sevir.6G002300, Sevir.6G004800, Sevir.6G011400, Sevir.6G011500, Sevir.6G023400, Sevir.6G025800, Sevir.6G026300, Sevir.6G035200, Sevir.6G044800, Sevir.6G049300, Sevir.6G052800, Sevir.6G056000, Sevir.6G057400, Sevir.6G057500, Sevir.6G059500, Sevir.6G060400, Sevir.6G060500, Sevir.6G060600,
Sevir.6G065500, Sevir.6G074800, Sevir.6G076400, Sevir.6G081100, Sevir.6G081400, Sevir.6G083400, Sevir.6G084100, Sevir.6G084200, Sevir.6G085000, Sevir.6G099400, Sevir.6G103300, Sevir.6G113300, Sevir.6G115100, Sevir.6G139000, Sevir.6G139100, Sevir.6G143400, Sevir.6G143600, Sevir.6G146200, Sevir.6G152300, Sevir.6G162700, Sevir.6G162800, Sevir.6G164400, Sevir.6G165700, Sevir.6G166400, Sevir.6G174700,
Sevir.6G194000, Sevir.6G200900, Sevir.6G219800, Sevir.6G230200, Sevir.6G232800, Sevir.6G232900, Sevir.6G247200, Sevir.7G030000, Sevir.7G030100, Sevir.7G033500, Sevir.7G037400, Sevir.7G038000, Sevir.7G042100, Sevir.7G045000, Sevir.7G061100, Sevir.7G064500, Sevir.7G081600, Sevir.7G093700, Sevir.7G094600, Sevir.7G096500, Sevir.7G096600, Sevir.7G100000, Sevir.7G102000, Sevir.7G106900, Sevir.7G109000,
Sevir.7G109100, Sevir.7G112100, Sevir.7G112300, Sevir.7G113900, Sevir.7G118700, Sevir.7G119800, Sevir.7G123800, Sevir.7G134100, Sevir.7G142900, Sevir.7G144100, Sevir.7G151900, Sevir.7G152000, Sevir.7G152500, Sevir.7G157000, Sevir.7G158200, Sevir.7G159300, Sevir.7G160100, Sevir.7G163700, Sevir.7G165500, Sevir.7G174300, Sevir.7G180700, Sevir.7G187300, Sevir.7G198400, Sevir.7G198500, Sevir.7G200600,
Sevir.7G202400, Sevir.7G203300, Sevir.7G211400, Sevir.7G215600, Sevir.7G218100, Sevir.7G221300, Sevir.7G225100, Sevir.7G225200, Sevir.7G226400, Sevir.7G231300, Sevir.7G231800, Sevir.7G232400, Sevir.7G232900, Sevir.7G233000, Sevir.7G233200, Sevir.7G234000, Sevir.7G241000, Sevir.7G242500, Sevir.7G244800, Sevir.7G245600, Sevir.7G245800, Sevir.7G246100, Sevir.7G255400, Sevir.7G265500, Sevir.7G265600,
Sevir.7G275900, Sevir.7G293700, Sevir.7G293800, Sevir.7G295000, Sevir.7G305700, Sevir.7G310700, Sevir.7G316800, Sevir.7G318700, Sevir.7G319500, Sevir.7G320600, Sevir.7G325600, Sevir.7G331200, Sevir.7G332700, Sevir.7G333000, Sevir.7G336300, Sevir.7G338300, Sevir.8G001800, Sevir.8G005700, Sevir.8G006000, Sevir.8G007100, Sevir.8G008400, Sevir.8G009600, Sevir.8G011000, Sevir.8G015800, Sevir.8G020700,
Sevir.8G031200, Sevir.8G034000, Sevir.8G038700, Sevir.8G054600, Sevir.8G055100, Sevir.8G055200, Sevir.8G062400, Sevir.8G068100, Sevir.8G077800, Sevir.8G083100, Sevir.8G107200, Sevir.8G118900, Sevir.8G127400, Sevir.8G132700, Sevir.8G150000, Sevir.8G169100, Sevir.8G173600, Sevir.8G175400, Sevir.8G181800, Sevir.8G191500, Sevir.8G192300, Sevir.8G199100, Sevir.8G218900, Sevir.8G227200, Sevir.8G242900,
Sevir.8G260300, Sevir.8G260700, Sevir.8G263000, Sevir.9G005700, Sevir.9G006800, Sevir.9G006900, Sevir.9G007500, Sevir.9G007600, Sevir.9G009200, Sevir.9G014400, Sevir.9G018700, Sevir.9G019000, Sevir.9G019100, Sevir.9G027800, Sevir.9G030900, Sevir.9G031700, Sevir.9G032500, Sevir.9G040100, Sevir.9G040200, Sevir.9G044200, Sevir.9G044700, Sevir.9G053000, Sevir.9G053600, Sevir.9G055700, Sevir.9G058600,
Sevir.9G064200, Sevir.9G067800, Sevir.9G071500, Sevir.9G074900, Sevir.9G080600, Sevir.9G086100, Sevir.9G088600, Sevir.9G089700, Sevir.9G089800, Sevir.9G090300, Sevir.9G090500, Sevir.9G094300, Sevir.9G095500, Sevir.9G098500, Sevir.9G098800, Sevir.9G098900, Sevir.9G099200, Sevir.9G103200, Sevir.9G108700, Sevir.9G117900, Sevir.9G131800, Sevir.9G132000, Sevir.9G134500, Sevir.9G140800, Sevir.9G146600,
Sevir.9G146700, Sevir.9G153100, Sevir.9G153500, Sevir.9G154200, Sevir.9G160600, Sevir.9G166800, Sevir.9G174100, Sevir.9G176800, Sevir.9G176900, Sevir.9G182500, Sevir.9G188100, Sevir.9G193700, Sevir.9G194700, Sevir.9G195400, Sevir.9G201600, Sevir.9G201700, Sevir.9G202400, Sevir.9G203500, Sevir.9G203700, Sevir.9G205900, Sevir.9G207400, Sevir.9G214800, Sevir.9G223400, Sevir.9G226900, Sevir.9G229100,
Sevir.9G239500, Sevir.9G242300, Sevir.9G254500, Sevir.9G257100, Sevir.9G259500, Sevir.9G267400, Sevir.9G268100, Sevir.9G289600, Sevir.9G290900, Sevir.9G301100, Sevir.9G301800, Sevir.9G309400, Sevir.9G311800, Sevir.9G321100, Sevir.9G324100, Sevir.9G328000, Sevir.9G336400, Sevir.9G345200, Sevir.9G347500, Sevir.9G367300, Sevir.9G370700, Sevir.9G378300, Sevir.9G385200, Sevir.9G387100, Sevir.9G387200,
Sevir.9G387800, Sevir.9G387900, Sevir.9G388500, Sevir.9G388700, Sevir.9G389500, Sevir.9G395900, Sevir.9G396000, Sevir.9G396200, Sevir.9G399200, Sevir.9G399400, Sevir.9G399500, Sevir.9G400400, Sevir.9G400700, Sevir.9G402800, Sevir.9G415400, Sevir.9G415500, Sevir.9G418600, Sevir.9G419000, Sevir.9G423900, Sevir.9G430900, Sevir.9G432300, Sevir.9G432600, Sevir.9G437500, Sevir.9G439200, Sevir.9G443100,
Sevir.9G444500, Sevir.9G447700, Sevir.9G448200, Sevir.9G458200, Sevir.9G458900, Sevir.9G460300, Sevir.9G462700, Sevir.9G467200, Sevir.9G467700, Sevir.9G470500, Sevir.9G470600, Sevir.9G471400, Sevir.9G477600, Sevir.9G486900, Sevir.9G487400, Sevir.9G493600, Sevir.9G494000, Sevir.9G494200, Sevir.9G496000, Sevir.9G496900, Sevir.9G506100, Sevir.9G506200, Sevir.9G506800, Sevir.9G507400, Sevir.9G511100,
Sevir.9G517100, Sevir.9G518000, Sevir.9G521800, Sevir.9G526100, Sevir.9G532600, Sevir.9G543000, Sevir.9G544100, Sevir.9G547600, Sevir.9G549200, Sevir.9G552600, Sevir.9G553000, Sevir.9G553900, Sevir.9G554200, Sevir.9G557000, Sevir.9G562200, Sevir.9G566600, Sevir.9G570300, Sevir.9G571000, Sevir.9G572200, Sevir.9G575700, Sevir.9G579400, Sevir.9G579500, Sevir.J001400
